Organism: Oryza brachyantha
Source: MapMan bin assignment (PLAZA 5.0)

Genes assigned to this bin (2):
- LOC102714872 (protein TONNEAU 1a-like)
- OB0102G10030

MapMan bin: Cell cycle organisation > cytokinesis > preprophase microtubule organization > TON1-TRM-PP2A (TTP) preprophase band formation complex > component TON1
Identifier: 13.4.1.2.1
Parent bin: Cell cycle organisation > cytokinesis > preprophase microtubule organization > TON1-TRM-PP2A (TTP) preprophase band formation complex
